Organism: Oryza sativa Japonica Group
Source: MapMan bin assignment (MapMan store resource 541)

Genes assigned to this bin (2):
- LOC4330528 (outer envelope pore protein 16-3, chloroplastic/mitochondrial)
- LOC4346603 (outer envelope pore protein 16-3, chloroplastic/mitochondrial)

MapMan bin: Protein translocation > mitochondrion > inner mitochondrion membrane TIM translocation system > dual-localized regulatory component PRAT3/B14.7
Identifier: 23.2.2.5
Parent bin: Protein translocation > mitochondrion > inner mitochondrion membrane TIM translocation system
